Lysine degradation II

Organism: Lupinus angustifolius
Source: Plant Reactome R-LAN-1119365

Inferred computationally, by protein orthology, from the curated rice pathway; names of forms and residue numbers follow that pathway's proteins.

Part of: Amino acid catabolism

Steps, following the curated links (steps without a link are placed after those that make their inputs):

Reaction 1: NADPH + L-Lys + alpha-ketoglutarate-----> SACN + H2O + NADP+
2OG [mitochondrial matrix] + L-Lys [mitochondrial matrix] + NADPH [mitochondrial matrix] => H2O + NADP+ [mitochondrial matrix] + SACN [mitochondrial matrix]
Catalyst: LOC109356534 [mitochondrion], saccharopine dehydrogenase (NADP+, L-lysine-forming) activity (EC 1.5.1.8)
Where:
  2OG = 2-oxoglutarate(2-)
  L-Lys = L-lysinium(1+)
  SACN = L-saccharopinate(1-)

Reaction 2: Saccharopine ---> 2-aminoadipate-6-semialdehyde
H2O + SACN [plastid] + NAD+ [plastid stroma] => 2-aminoadipate-6-semialdehyde [plastid] + L-Glu [plastid stroma] + NADH [plastid stroma]
Catalyst: LOC109355548 [plastid], saccharopine dehydrogenase (NAD+, L-glutamate-forming) activity (EC 1.5.1.9)
Where:
  2-aminoadipate-6-semialdehyde = allysine
  L-Glu = L-glutamate(1-)

Reaction 3: 2-aminoadipate-6-semialdehyde + NAD + H2O ---> alpha-aminoadipate + NADH
H2O + 2-aminoadipate-6-semialdehyde [mitochondrial matrix] + NAD+ [mitochondrial matrix] => alpha-aminoadipate [mitochondrial matrix] + NADH [mitochondrial matrix]
Catalyst: LOC109326919 [mitochondrial matrix], L-aminoadipate-semialdehyde dehydrogenase [NAD(P)+] activity (EC 1.2.1.31)
Where:
  alpha-aminoadipate = 2-aminoadipic acid

Reaction 4: 2-ketoadipate + lipoamide ---> S-glutaryldihydroliopamide + CO2
2-OA + LIPAM => S-glutaryldihydrolipoamide + CO2
Compartment: mitochondrial matrix
Catalyst: Homologues of 2-oxoglutarate dehydrogenase E1 component, oxoglutarate dehydrogenase (succinyl-transferring) activity (EC 1.2.4.2)
Where:
  2-OA = 2-oxoadipate(2-)
  LIPAM = lipoamide
  S-glutaryldihydrolipoamide = S(8)-glutaryldihydrolipoamide
  Homologues of 2-oxoglutarate dehydrogenase E1 component = any of LOC109357133, LOC109354219, LOC109329960, LOC109356489
Followed by: step 5

Reaction 5: S-glutaryldihydrolipoamide + succinyl-CoA ----> Glutaryl-CoA + S-succinyldihydrolipoamide
S-glutaryldihydrolipoamide + SUCC-CoA => S-succinyldihydrolipoamide + GL-CoA
Compartment: mitochondrial matrix
Catalyst: Homologues of 2-oxoglutarate dehydrogenase E2 component, dihydrolipoyllysine-residue succinyltransferase activity (EC 2.3.1.61)
Where:
  SUCC-CoA = succinyl-CoA(5-)
  S-succinyldihydrolipoamide = S(8)-succinyldihydrolipoamide
  GL-CoA = glutaryl-CoA(5-)
  Homologues of 2-oxoglutarate dehydrogenase E2 component = any of LOC109357246, LOC109360973, LOC109342075

Genes (10): LOC109326919, LOC109329960, LOC109342075, LOC109354219, LOC109355548, LOC109356489, LOC109356534, LOC109357133, LOC109357246, LOC109360973